Organism: Solanum lycopersicum
Source: MapMan bin assignment (PLAZA 5.0)

CTU1-URM1 pathway (7):
- LOC101266365 (ubiquitin-related modifier 1 homolog 1)
- Solyc02g078990.4
- LOC101255447 (cytoplasmic tRNA 2-thiolation protein 2)
- MST1 (mercaptopyruvate sulfurtransferase-like protein)
- Solyc06g009850.3
- Solyc08g074590.2
- LOC101267426 (adenylyltransferase and sulfurtransferase MOCS3)

MapMan bin: RNA processing > RNA modification > thiolation
Identifier: 16.5.5
Parent bin: RNA processing > RNA modification
Child terms with annotated genes: RNA processing > RNA modification > thiolation > CTU1-URM1 pathway (7)
